Pathway: Degradation of flavonoids - Listeria innocua (serotype 6a)
KEGG pathway lin00946
Organism: Listeria innocua (serotype 6a) (Prokaryotes > Bacteria > Bacilli > Listeria)
Projected from a reference pathway through KEGG orthologs, so not all of it need apply to this organism.
Class: Metabolism > Biosynthesis of other secondary metabolites

[Reactions]
  Daidzin => Daidzein. Daidzin + H2O <=> Daidzein + beta-D-Glucose (R13051, EC 3.2.1.21). Catalysed by beta-glucosidase: lin1840; beta-glucosidase: lin0391.
  Genistin => Genistein. Genistin + H2O <=> Genistein + beta-D-Glucose (R13052, EC 3.2.1.21). Catalysed by beta-glucosidase: lin1840; beta-glucosidase: lin0391.
  Isoquercitrin => Quercetin. Isoquercitrin + H2O <=> Quercetin + beta-D-Glucose (R13065, EC 3.2.1.21). Catalysed by beta-glucosidase: lin1840; beta-glucosidase: lin0391.
  Naringenin 7-O-beta-D-glucoside => Naringenin. Naringenin 7-O-beta-D-glucoside + H2O <=> Naringenin + beta-D-Glucose (R13081, EC 3.2.1.21). Catalysed by beta-glucosidase: lin1840; beta-glucosidase: lin0391.
